Organism: Marchantia polymorpha
Source: MapMan bin assignment (MapMan store resource 538)

Genes assigned to this bin (1):
- mapoly0007s0082

MapMan bin: Lipid metabolism > fatty acid metabolism > acetyl-CoA carboxylation > polymeric acetyl-CoA carboxylase complex > regulatory protein (CTI)
Identifier: 5.1.3.2.4
Parent bin: Lipid metabolism > fatty acid metabolism > acetyl-CoA carboxylation > polymeric acetyl-CoA carboxylase complex
